Photosynthesis > photophosphorylation > photosystem II > PS-II complex > oxygen-evolving center (OEC) extrinsic components > component OEC16/PsbQ
Lonicera japonica, MapMan bin assignment (PLAZA 5.0)

Identifier: 1.1.1.2.2.3
Parent bin: Photosynthesis > photophosphorylation > photosystem II > PS-II complex > oxygen-evolving center (OEC) extrinsic components

Genes assigned to this bin (2):
- Lj2A275T36
- Lj2A275T37
